Gluconeogenesis in Roseobacter cerasinus

Class: Carbohydrate biosynthesis. Proteins placed by automatic annotation (unreviewed entries).

Member: glucose-6-phosphate isomerase (EC 5.3.1.9). Genes: pgi (So717_00370, A0A640VKZ7)
  alpha-D-glucose 6-phosphate = beta-D-fructose 6-phosphate [RHEA:11816]
Member: triose-phosphate isomerase (EC 5.3.1.1). Genes: cbbJ (So717_17050, A0A640VQK3)
  D-glyceraldehyde 3-phosphate = dihydroxyacetone phosphate [RHEA:18585]
Member: phosphoenolpyruvate carboxykinase (ATP) (EC 4.1.1.49). Genes: pckA (So717_27290, A0A640VXP0)
  oxaloacetate + ATP = phosphoenolpyruvate + ADP + CO2 [RHEA:18617]
Member: pyruvate carboxylase (EC 6.4.1.1). Genes: pycA (So717_03700, A0A640VLI5)
  hydrogencarbonate + pyruvate + ATP = oxaloacetate + ADP + phosphate + H(+) [RHEA:20844]
